Methylerythritol phosphate pathway

Organism: Brassica oleracea
Source: Plant Reactome R-BOL-1119464; GO: isopentenyl diphosphate biosynthetic process, methylerythritol phosphate pathway (GO:0019288)

Inferred computationally, by protein orthology, from the curated rice pathway; names of forms and residue numbers follow that pathway's proteins.

Parent pathway: Cofactor biosyntheses

Steps, following the curated links (steps without a link are placed after those that make their inputs):

1. 1-deoxy-D-xylulose-5-phosphate synthase
Reaction: GA3P + PYR => 1-deoxy-D-xylulose 5-phosphate + CO2
Takes place in: plastid stroma
Enzyme or catalyst: 1-deoxy-D-xylulose-5-phosphate synthase, 1-deoxy-D-xylulose-5-phosphate synthase activity (EC 2.2.1.7)
Where:
  GA3P = D-glyceraldehyde 3-phosphate(2-)
  PYR = pyruvate
  1-deoxy-D-xylulose-5-phosphate synthase = any of Homologues of transketolase (LOC_OS05G33840.1), Bo9g171330
  Homologues of transketolase (LOC_OS05G33840.1) = any of LOC106309119, LOC106305904, LOC106328802

2. 2-C-methyl-D-erythritol-4-phosphate+NADP+->1-deoxy-D-xylulose 5-phosphate+NADPH
Reaction: 1-deoxy-D-xylulose 5-phosphate + NADPH => 2-C-methyl-D-erythritol-4-phosphate + NADP+
Takes place in: plastid stroma
Enzyme or catalyst: Homologues of 1-deoxy-D-xylulose 5-phosphate reductoisomerase (LOC_OS01G01710.1), 1-deoxy-D-xylulose-5-phosphate reductoisomerase activity (EC 1.1.1.267)
Where:
  2-C-methyl-D-erythritol-4-phosphate = 2-C-methyl-D-erythritol 4-(dihydrogen phosphate)
  Homologues of 1-deoxy-D-xylulose 5-phosphate reductoisomerase (LOC_OS01G01710.1) = any of LOC106313246, LOC106334764
Follows, from another pathway: 1-deoxy-D-xylulose-5-phosphate synthase (in Pyridoxal 5'-phosphate biosynthesis)
Next: step 3

3. 2-C-methyl-D-erythritol 4-phosphate cytidylyltransferase
Reaction: 2-C-methyl-D-erythritol-4-phosphate + CTP => 4-(cytidine 5'-diphospho)-2-C-methyl-D-erythritol + PPi
Takes place in: plastid stroma
Enzyme or catalyst: LOC106327327, 2-C-methyl-D-erythritol 4-phosphate cytidylyltransferase activity (EC 2.7.7.60)
Where:
  4-(cytidine 5'-diphospho)-2-C-methyl-D-erythritol = 4-CDP-2-C-methyl-D-erythritol
Next: step 4

4. 4-(cytidine 5'-diphospho)-2-C-methyl-D-erythritol kinase
Reaction: 4-(cytidine 5'-diphospho)-2-C-methyl-D-erythritol + ATP => 2-phospho-4-(cytidine 5'-diphospho)-2-C-methyl-D-erythritol + ADP
Takes place in: plastid stroma
Enzyme or catalyst: LOC106339331, 4-(cytidine 5'-diphospho)-2-C-methyl-D-erythritol kinase activity (EC 2.7.1.148)
Where:
  2-phospho-4-(cytidine 5'-diphospho)-2-C-methyl-D-erythritol = 4-CDP-2-C-methyl-D-erythritol 2-phosphate
Next: step 5

5. 2-C-methyl-D-erythritol 2,4-cyclodiphosphate synthase
Reaction: 2-phospho-4-(cytidine 5'-diphospho)-2-C-methyl-D-erythritol => 2-C-methyl-D-erythritol-2,4-cyclodiphosphate + cytidine 5'-monophosphate
Takes place in: plastid stroma
Enzyme or catalyst: 2-C-methyl-D-erythritol 2,4-cyclodiphosphate synthase., 2-C-methyl-D-erythritol 2,4-cyclodiphosphate synthase activity (EC 4.6.1.12)
Where:
  2-C-methyl-D-erythritol-2,4-cyclodiphosphate = 2-C-methyl-D-erythritol 2,4-cyclic diphosphate
  2-C-methyl-D-erythritol 2,4-cyclodiphosphate synthase. = any of Homologues of 2-C-methyl-D-erythritol 2,4-cyclodiphosphate synthase (LOC_OS02G45660.1), Homologues of eukaryotic aspartyl protease domain containing protein (LOC_OS07G40260.1)
  Homologues of 2-C-methyl-D-erythritol 2,4-cyclodiphosphate synthase (LOC_OS02G45660.1) = any of LOC106315698, LOC106315633
  Homologues of eukaryotic aspartyl protease domain containing protein (LOC_OS07G40260.1) = any of LOC106310978, LOC106294284, LOC106342652
Next: step 6

6. 1-hydroxy-2-methyl-2-(E)-butenyl 4-diphosphate+H2O+a protein disulfide->2-C-methyl-D-erythritol-2,4-cyclodiphosphate+a protein dithiol
Reaction: 2-C-methyl-D-erythritol-2,4-cyclodiphosphate + a protein dithiol => 1-hydroxy-2-methyl-2-(E)-butenyl 4-diphosphate + a protein disulfide + H2O
Takes place in: plastid stroma
Enzyme or catalyst: LOC106318473, oxidoreductase activity, acting on CH or CH2 groups, disulfide as acceptor (EC 1.17.4)
Where:
  a protein dithiol = protein dithiol
  1-hydroxy-2-methyl-2-(E)-butenyl 4-diphosphate = (2E)-4-hydroxy-3-methylbut-2-en-1-yl diphosphate
  a protein disulfide = protein disulfide

7. 1-hydroxy-2-methyl-2-(E)-butenyl 4-diphosphate+NAD(P)H+H+->delta3-isopentenyl-PP+NAD(P)++H2O
Reaction: 1-hydroxy-2-methyl-2-(E)-butenyl 4-diphosphate + NAD(P)H + H+ => IPPP + H2O + NAD(P)+
Takes place in: plastid stroma
Enzyme or catalyst: Homologues of 4-hydroxy-3-methylbut-2-enyl diphosphate reductase (LOC_OS03G52170.1), 4-hydroxy-3-methylbut-2-enyl diphosphate reductase activity (EC 1.17.7.4)
Where:
  NAD(P)H = any of NADH, NADPH
  IPPP = isopentenyl diphosphate(3-)
  NAD(P)+ = any of NAD+, NADP+
  Homologues of 4-hydroxy-3-methylbut-2-enyl diphosphate reductase (LOC_OS03G52170.1) = any of LOC106307675, LOC106331281
Next: step 8
Leads on, in another pathway, to: isopentenyl-diphosphate delta-isomerase (in Mevalonate pathway)

8. Isopentenyl-diphosphate delta-isomerase
Reaction: IPPP => DMAPP
Takes place in: plastid stroma
Where:
  DMAPP = prenyl diphosphate
Follows, from another pathway: diphosphomevalonate decarboxylase (in Mevalonate pathway)

9. 1-hydroxy-2-methyl-2-(E)-butenyl 4-diphosphate+NAD(P)H+H+->dimethylallyl-PP+NAD(P)++H2O
Reaction: 1-hydroxy-2-methyl-2-(E)-butenyl 4-diphosphate + NAD(P)H + H+ => DMAPP + NAD(P)+ + H2O
Takes place in: plastid stroma
Enzyme or catalyst: Homologues of 4-hydroxy-3-methylbut-2-enyl diphosphate reductase (LOC_OS03G52170.1), 4-hydroxy-3-methylbut-2-enyl diphosphate reductase activity (EC 1.17.7.4)

Members (16): Bo9g171330, LOC106294284, LOC106305904, LOC106307675, LOC106309119, LOC106310978, LOC106313246, LOC106315633, LOC106315698, LOC106318473, LOC106327327, LOC106328802, LOC106331281, LOC106334764, LOC106339331, LOC106342652